Isopentenyl diphosphate biosynthesis via DXP pathway in Desulfofustis glycolicus DSM 9705

Class: Isoprenoid biosynthesis. Proteins placed by automatic annotation (unreviewed entries).

Sub-pathway: isopentenyl diphosphate from 1-deoxy-D-xylulose 5-phosphate
Step 1 of 6: 1-deoxy-D-xylulose-5-phosphate reductoisomerase (EC 1.1.1.267). Genes: dxr (SAMN02745124_03647, A0A1M5Y5W7)
  2-C-methyl-D-erythritol 4-phosphate + NADP(+) = 1-deoxy-D-xylulose 5-phosphate + NADPH + H(+) [RHEA:13717]
Step 3 of 6: 4-(cytidine 5'-diphospho)-2-C-methyl-D-erythritol kinase (EC 2.7.1.148). Genes: ispE (SAMN02745124_02111, A0A1M5W6D6)
  4-CDP-2-C-methyl-D-erythritol + ATP = 4-CDP-2-C-methyl-D-erythritol 2-phosphate + ADP + H(+) [RHEA:18437]
Step 4 of 6: 2-C-methyl-D-erythritol 2,4-cyclodiphosphate synthase (EC 4.6.1.12); 2-C-methyl-D-erythritol 4-phosphate cytidylyltransferase (EC 2.7.7.60). Genes: ispDF (SAMN02745124_03911, A0A1M5YE64)
  4-CDP-2-C-methyl-D-erythritol 2-phosphate = 2-C-methyl-D-erythritol 2,4-cyclic diphosphate + CMP [RHEA:23864]
  2-C-methyl-D-erythritol 4-phosphate + CTP + H(+) = 4-CDP-2-C-methyl-D-erythritol + diphosphate [RHEA:13429]
Step 5 of 6: (E)-4-hydroxy-3-methylbut-2-enyl-diphosphate synthase (flavodoxin) (EC 1.17.7.3). Genes: ispG (SAMN02745124_03650, A0A1M5Y5Z6)
  (2E)-4-hydroxy-3-methylbut-2-enyl diphosphate + oxidized [flavodoxin] + H2O + 2 H(+) = 2-C-methyl-D-erythritol 2,4-cyclic diphosphate + reduced [flavodoxin] [RHEA:43604]
Step 6 of 6: 4-hydroxy-3-methylbut-2-enyl diphosphate reductase (EC 1.17.7.4). Genes: ispH (SAMN02745124_01109, A0A1M5UAS4)
  isopentenyl diphosphate + 2 oxidized [2Fe-2S]-[ferredoxin] + H2O = (2E)-4-hydroxy-3-methylbut-2-enyl diphosphate + 2 reduced [2Fe-2S]-[ferredoxin] + 2 H(+) [RHEA:24488]
  dimethylallyl diphosphate + 2 oxidized [2Fe-2S]-[ferredoxin] + H2O = (2E)-4-hydroxy-3-methylbut-2-enyl diphosphate + 2 reduced [2Fe-2S]-[ferredoxin] + 2 H(+) [RHEA:24825]
